# RNA biosynthesis > RNA polymerase III-dependent transcription > TFIIIb transcription factor complex > component BRF

Organism: Zea mays
Source: MapMan bin assignment (MapMan store resource 537)

Genes assigned to this bin (3):
- Zm00001d006056
- LOC100274140 (Cyclin/Brf1-like TBP-binding protein)
- LOC103635274 (transcription factor IIIB 90 kDa subunit-like)

Identifier: 15.4.3.1
Parent bin: RNA biosynthesis > RNA polymerase III-dependent transcription > TFIIIb transcription factor complex
